Organism: Chara braunii
Source: MapMan bin assignment (PLAZA 5.0)

Genes assigned to this bin (1):
- CBR_g10916

MapMan bin: Amino acid metabolism > degradation > threonine > threonine dehydratase
Identifier: 4.2.5.2
Parent bin: Amino acid metabolism > degradation > threonine
